# Nucleotide metabolism > purines > phosphotransfers > adenylate kinase

Organism: Pisum sativum
Source: MapMan bin assignment (PLAZA 5.0)

Genes assigned to this bin (6):
- Psat1g022840
- Psat3g046000
- Psat3g176120
- Psat4g064040
- Psat6g124800
- Psat7g192360

Identifier: 6.1.4.1
Parent bin: Nucleotide metabolism > purines > phosphotransfers
